Pathway: Streptomycin biosynthesis - Crateriforma spongiae
KEGG pathway cspn00521
Organism: Crateriforma spongiae (Prokaryotes > Bacteria > Planctomycetota > Crateriforma)
Derived from the reference map by orthology, which does not show that the pathway is active here.
Only part of this genome's gene assignments is listed here.
Class: Metabolism > Biosynthesis of other secondary metabolites

[Reactions]
* dTDP-glucose => dTDP-4-oxo-6-deoxy-D-glucose. dTDP-glucose <=> dTDP-4-oxo-6-deoxy-D-glucose + H2O (R06513, EC 4.2.1.46). Catalysed by dTDP-glucose 4,6-dehydratase: rfbB (ACLV6H_21030).
